One subsystem of EMBL GEMs Erythrobacter nanhaisediminis CGMCC 1 7715, a genome-scale metabolic model of Erythrobacter nanhaisediminis CGMCC 1 7715: 6 reactions and 6 genes.
The model file names no subsystems; reactions are grouped by the subsystem or pathway that their identifiers have in BiGG, VMH, KEGG or MetaCyc, so a group may be only a fragment of its pathway.

1. Lysine oxygenase, EC 1.13.12.2
   L-Lysine + O2 => CO2 + H+ + H2O + 5-Aminopentanamide  (cytosol)

2. APENTAMAH, EC 3.5.1.30
   H2O + 5-Aminopentanamide => 5-Aminopentanoate + Ammonia  (cytosol)
   Genes: WP_090480159.1

3. 5-aminopentanoate:2-oxoglutarate aminotransferase, EC 2.6.1.48
   2-Oxoglutarate + 5-Aminopentanoate <=> L-Glutamate + 5-Oxopentanoate  (cytosol)

4. Glutarate-semialdehyde:NAD+ oxidoreductase, EC 1.2.1.20
   H2O + NAD+ + 5-Oxopentanoate => 2 H+ + NADH + Glutarate  (cytosol)
   Genes: WP_090477293.1 or WP_090477840.1 or WP_090479034.1

5. Glutaryl-CoA synthetase, EC 6.2.1.6
   ATP + CoA + Glutarate => ADP + Phosphate + Glutaryl-CoA  (cytosol)
   Genes: WP_090478726.1

6. Glutaryl-CoA dehydrogenase (citosol), EC 1.3.99.7
   FAD + H+ + Glutaryl-CoA => Crotonoyl-CoA + CO2 + FADH2  (cytosol)
   Genes: WP_090481565.1

Subsystem: Lysine metabolism